CDP-diacylglycerol biosynthesis in Nocardia asteroides NBRC 15531

Class: Phospholipid metabolism. Proteins placed by automatic annotation (unreviewed entries).

Sub-pathway: CDP-diacylglycerol from sn-glycerol 3-phosphate
Step 3 of 3: phosphatidate cytidylyltransferase (EC 2.7.7.41). Genes: cdsA (NCAST_05_03980, U5E6P0)
  a 1,2-diacyl-sn-glycero-3-phosphate + CTP + H(+) = a CDP-1,2-diacyl-sn-glycerol + diphosphate [RHEA:16229]
